Heme synthesis in Gordonibacter pamelaeae ERR2221155
Subsystem of AGORA2 Gordonibacter pamelaeae ERR2221155, a genome-scale metabolic model of Gordonibacter pamelaeae ERR2221155, version 2.01. It holds 5 reactions and 5 genes.
Reactions are grouped by the subsystem they have in other AGORA2 strains.

reaction | equation | compartment | EC | gene rule | PMID
Ferrochelatase, Cytosol | Fe2+ + Protoporphyrin => 2 H+ + Protoheme | cytoplasm | - | ERR2221155.contigs.RAST.CDS.2292 | -
glutamate-1-semialdehyde aminotransferase | L-Glutamate 1-semialdehyde <=> 5-Amino-4-oxopentanoate | cytoplasm | 5.4.3.8 | ERR2221155.contigs.RAST.CDS.3384 | -
Porphobilinogen Synthase | 2 5-Amino-4-oxopentanoate => 2 H2O + H+ + Porphobilinogen | cytoplasm | 4.2.1.24 | ERR2221155.contigs.RAST.CDS.3385 | -
Hydroxymethylbilane Synthase | H2O + 4 Porphobilinogen => Hydroxymethylbilane + 4 Ammonium | cytoplasm | 2.5.1.61, 4.3.1.8 | ERR2221155.contigs.RAST.CDS.3387 | -
Uroporphyrinogen-Iii Synthase | Hydroxymethylbilane => H2O + Uroporphyrinogen III | cytoplasm | 4.2.1.75 | ERR2221155.contigs.RAST.CDS.3386 | -

Genes: ERR2221155.contigs.RAST.CDS.2292, ERR2221155.contigs.RAST.CDS.3384, ERR2221155.contigs.RAST.CDS.3387, ERR2221155.contigs.RAST.CDS.3385, ERR2221155.contigs.RAST.CDS.3386